Cell wall organisation > pectin > rhamnogalacturonan II > biosynthesis > 1,3-alpha-D-xylosyltransferase
Chara braunii, MapMan bin assignment (PLAZA 5.0)

Identifier: 21.3.3.1.1
Parent bin: Cell wall organisation > pectin > rhamnogalacturonan II > biosynthesis

Genes assigned to this bin (2):
- CBR_g37491
- CBR_g22362
